3,4-dihydroxybenzoate biosynthesis in Rhizobium rosettiformans

Class: Aromatic compound metabolism. Proteins placed by automatic annotation (unreviewed entries).

Sub-pathway: 3,4-dihydroxybenzoate from 3-dehydroquinate
Step 2 of 2: 3-dehydroshikimate dehydratase (EC 4.2.1.118). Genes: HNR26_001909 (A0A7W8HPW6)
  3-dehydroshikimate = 3,4-dihydroxybenzoate + H2O [RHEA:24848]
